# Secondary metabolism > phenolics > flavonoid biosynthesis > flavanones > chalcone isomerase

Organism: Eragrostis curvula
Source: MapMan bin assignment (PLAZA 5.0)

Genes assigned to this bin (4):
EJB05_29867, EJB05_03819, EJB05_01992, EJB05_29902

Identifier: 9.2.2.3.1
Parent bin: Secondary metabolism > phenolics > flavonoid biosynthesis > flavanones
